Glycolysis in Ureibacillus chungkukjangi

Class: Carbohydrate degradation. Proteins placed by automatic annotation (unreviewed entries).

Sub-pathway: D-glyceraldehyde 3-phosphate and glycerone phosphate from D-glucose
Step 2 of 4: glucose-6-phosphate isomerase (EC 5.3.1.9). Genes: pgi (BJ095_13215, A0A318TEZ6), pgi (BJ095_11214, A0A318TNS7)
  alpha-D-glucose 6-phosphate = beta-D-fructose 6-phosphate [RHEA:11816]
Step 3 of 4: 6-phosphofructokinase (EC 2.7.1.11). Genes: pfkA (BJ095_101266, A0A318TYS6)
  beta-D-fructose 6-phosphate + ATP = beta-D-fructose 1,6-bisphosphate + ADP + H(+) [RHEA:16109]

Sub-pathway: D-glyceraldehyde 3-phosphate from glycerone phosphate
Step 1 of 1: triose-phosphate isomerase (EC 5.3.1.1). Genes: tpiA (BJ095_11319, A0A318TVI8)
  D-glyceraldehyde 3-phosphate = dihydroxyacetone phosphate [RHEA:18585]

Sub-pathway: pyruvate from D-glyceraldehyde 3-phosphate
Step 2 of 5: phosphoglycerate kinase (EC 2.7.2.3). Genes: pgk (BJ095_11320, A0A318TMG5)
  (2R)-3-phosphoglycerate + ATP = (2R)-3-phospho-glyceroyl phosphate + ADP [RHEA:14801]
Step 3 of 5: phosphoglycerate mutase (2,3-diphosphoglycerate-dependent) (EC 5.4.2.11); phosphoglycerate mutase (2,3-diphosphoglycerate-independent) (EC 5.4.2.12). Genes: gpmI (BJ095_11318, A0A318TMT5)
  (2R)-2-phosphoglycerate = (2R)-3-phosphoglycerate [RHEA:15901]
Step 4 of 5: phosphopyruvate hydratase (EC 4.2.1.11). Genes: eno (BJ095_11317, A0A318TN80)
  (2R)-2-phosphoglycerate = phosphoenolpyruvate + H2O [RHEA:10164]
Step 5 of 5: pyruvate kinase (EC 2.7.1.40). Genes: BJ095_101265 (A0A318UAD0)
  pyruvate + ATP = phosphoenolpyruvate + ADP + H(+) [RHEA:18157]
